# Atrazine degradation - Streptomyces nojiriensis
KEGG pathway snf00791
Organism: Streptomyces nojiriensis (Prokaryotes > Bacteria > Actinomycetota > Streptomyces)
Projected from a reference pathway through KEGG orthologs, so not all of it need apply to this organism.
Only part of this genome's gene assignments is listed here.
Class: Metabolism > Xenobiotics biodegradation and metabolism

Reactions
Urea => CO2. Urea + H2O <=> CO2 + 2 Ammonia (R00131, EC 3.5.1.5). Catalysed by urease subunit alpha: ureC_1 (JYK04_01908), ureC_2 (JYK04_05928), ureC_3 (JYK04_06961); urease subunit beta: ureB (JYK04_01909); urease subunit gamma: ureA_1 (JYK04_01910); urease subunit gamma/beta: ureA_2 (JYK04_05927), ureA_3 (JYK04_06960).
Urea => HCO3-. Urea + 2 H2O <=> HCO3- + 2 Ammonia (R13420, EC 3.5.1.5). Catalysed by urease subunit alpha: ureC_1, ureC_2, ureC_3; urease subunit beta: ureB; urease subunit gamma: ureA_1; urease subunit gamma/beta: ureA_2, ureA_3.
